starch biosynthesis

Organism: Citrullus lanatus subsp. vulgaris cv. Charleston Gray
Source: WatermelonCyc enzyme list, placed on PMN pathways by enzyme name (computationally predicted pathway/genome database)

Reactions in order:
1. β-D-fructofuranose 6-phosphate <=> α-D-glucose 6-phosphate (EC 5.3.1.9; PGLUCISOM-RXN)
   enzyme: glucose-6-phosphate isomerase, encoded by CLCG08G011800, CLCG08G015170
2. D-glucopyranose 6-phosphate <=> α-D-glucopyranose 1-phosphate (EC 5.4.2.2; PHOSPHOGLUCMUT-RXN)
   enzyme: phosphoglucomutase, encoded by CLCG07G006020, CLCG08G007530, CLCG01G005310, CLCG01G006380
3. H+ + α-D-glucopyranose 1-phosphate + ATP => ADP-α-D-glucose + diphosphate (EC 2.7.7.27; GLUC1PADENYLTRANS-RXN)
   enzyme: glucose-1-phosphate adenylyltransferase, encoded by CLCG06G005900, CLCG11G004260, CLCG02G003100, CLCG05G005320, CLCG05G018800
4. ADP-α-D-glucose + a (1→4)-α-D-glucan => ADP + a (1→4)-α-D-glucan (EC 2.4.1.21; GLYCOGENSYN-RXN)
   enzyme: glycogen synthase, encoded by CLCG01G008870, CLCG01G018090, CLCG01G024360, CLCG03G004710, CLCG10G015190
5. a (1→4)-α-D-glucan => a (1,6)-α-D-glucosyl-(1,4)-α-glucan (EC 2.4.1.18; RXN-14371)
   enzyme: 1,4-alpha-glucan branching enzyme, encoded by CLCG10G019210, CLCG08G009400, CLCG09G010970
6. n (1,6)-α-D-glucosyl-(1,4)-α-glucan + n H2O => n maltooligosaccharide + n (1,6)-α-D-glucosyl-(1,4)-α-glucan (EC 3.2.1.68; RXN-14380)
   enzyme: Isoamylase, encoded by CLCG11G014330, CLCG06G013990, CLCG09G006860
7. n (1,6)-α-D-glucosyl-(1,4)-α-glucan => n amylopectin (RXN-14374; location: chloroplast stroma)
   no enzyme is linked to this step in the database
8. ADP-α-D-glucose + n (1→4)-α-D-glucan => ADP + n α-amylose (EC 2.4.1.242; RXN-14378)
   no enzyme is linked to this step in the database
   follows step 4
9. n α-amylose => n amylopectin (EC 2.4.1.18; RXN-14372)
   no enzyme is linked to this step in the database
10. n amylopectin + α-amylose => n starch (RXN-14373)
   no enzyme is linked to this step in the database
   follows step 8, 7

Genes (22): CLCG08G011800, CLCG08G015170, CLCG07G006020, CLCG08G007530, CLCG01G005310, CLCG01G006380, CLCG06G005900, CLCG11G004260, CLCG02G003100, CLCG05G005320, CLCG05G018800, CLCG01G008870, CLCG01G018090, CLCG01G024360, CLCG03G004710, CLCG10G015190, CLCG10G019210, CLCG08G009400, CLCG09G010970, CLCG11G014330, CLCG06G013990, CLCG09G006860

Identifier: PWY-622
Pathway class: Glycogen and Starch Biosynthesis
Part of: superpathway of sucrose and starch metabolism I (non-photosynthetic tissue)
Linked pathways: 3-phospho-D-glycerate -> Calvin-Benson-Bassham cycle; β-D-fructofuranose 6-phosphate -> Calvin-Benson-Bassham cycle; starch -> starch degradation II
Expected taxonomic range: Rhodophyta; Cyanobacteriota; Viridiplantae
Evidence in the reference record: experimental
References: PMID 10929100, 18400487, 23393426, 18815382, 11208806, 21185717, 12239416

Summary (from the reference record of this pathway):
General Background Glycogen and starch, megadalton-sized glucose polymers, are the major reservoir of readily available energy and carbon compounds in most living organisms, ranging from archaea, eubacteria and yeasts, up to higher eukaryotes including plants and animals. Only parasites seem to lack enzymes for the metabolism of these compounds [PMID 12175798]. The linkages between the glucose units in glycogen are comprised of approximately 90% α-1,4 linkages, with the remainder being α-1,6 branch glucosyl linkages. The average chain length is about 12 to 14 glucose units. T he structure of starch in higher plants differs from that of glycogen in animals and bacteria in that amylopectin, a major component of starch, has a highly organized structure designated as tandem-cluster structure, in which the structural unit clusters are tandem-linked to form amylopectin molecules. The tandem-cluster structure of amylopectin is considered to be synthesized by concerted reactions catalyzed by three classes of enzymes, i.e. starch synthase, starch branching enzyme and starch debranching enzyme, each of which is composed of multiple isozymes having different contribution to the cluster structure. In contrast, it is generally accepted that glycogen can be synthesized by a single form of glycogen synthase and glycogen branching enzyme in animals and bacteria. Glycogen and starch synthases are classified in two large and distinct famillies: the mammalian and yeast enzymes utilize UDP-α-D-glucose as the glucosyl group donor (see glycogen biosynthesis), while bacterial and plant enzymes prefer ADP-α-D-glucose (see glycogen biosynthesis I (from ADP-D-Glucose) and starch biosynthesis). It has been reported that cyanobacteria synthesize glycogen while red algae produce floridean-starch with structure that is intermediate between starch and glycogen, and that green algae accumulate amylopectin-like polysaccharides. However, some cyanobacteria have distinct α-polyglucans (which were designated as semi-amylopectin), making them a transition point between glycogen and starch biosynthesis [PMID 15695453]. About This Pathway Starch is an α-glucan. Its counter part in animals is glycogen. There are two types of starch: amylose and amylopectin. Amylose contains up to several thousand α-glucosyl units linked almost exclusively in α(1->4) linkage with very few branches of α(1->6) linkage. Amylose accounts for 30% of starch. Amylopectin, on the other hand is a much more branched molecule and contains up to several million glucosyl residues. Amylopectin accounts for 70% of starch. Starch is synthesized in plastids, including chloroplasts in photosynthetic tissues and amyloplasts in non-photosynthetic tissues such as seeds, roots, and tubers. Starch synthesized in chloroplasts of photosynthetic tissues is degraded to hexoses during the dark period. The derived hexoses are exported to the cytosol and used in sucrose synthesis. But the majority of hexoses derived from starch degradation are converted to triose phosphate which is then transported to the cytosol for sucrose synthesis. Sucrose can be readily transported to non-photosynthetic tissues to support plant growth or for starch synthesis in amyloplasts. The starch biosynthesis pathway depicted here includes both chloroplast and amyloplast pathways. The starting point for chloroplast pathway is fructose-6-phosphate, a product of photosynthetic carbon fixation. The starting point for amyloplast pathway is glucose-1-phosphate, a product of sucrose degradation. Studies from potato, pea, and maize indicate that glucose-6-phosphate, in addition to glucose-1-phosphate, can be imported into the amyloplast and can serve as the starting point for starch biosynthesis [PMID 10929100].
